A KEGG organism pathway
Organism: Thalassospira xiamenensis (Prokaryotes > Bacteria > Alphaproteobacteria > Thalassospira)
Projected from a reference pathway through KEGG orthologs, so not all of it need apply to this organism.

[Reaction sequence 1]
(1) 3-Phospho-D-glycerate => 3-Phosphonooxypyruvate. 3-Phospho-D-glycerate + NAD+ <=> 3-Phosphonooxypyruvate + NADH + H+ (R01513, EC 1.1.1.95). Catalysed by D-3-phosphoglycerate dehydrogenase / 2-oxoglutarate reductase: TH3_11730, TH3_12015.
(2) 3-Phosphonooxypyruvate => O-Phospho-L-serine. O-Phospho-L-serine + 2-Oxoglutarate <=> 3-Phosphonooxypyruvate + L-Glutamate (R04173, EC 2.6.1.52). Catalysed by phosphoserine aminotransferase: TH3_08605.
(3) O-Phospho-L-serine => L-Serine. O-Phospho-L-serine + H2O <=> L-Serine + Orthophosphate (R00582, EC 3.1.3.3). Catalysed by phosphoserine phosphatase: TH3_15125; phosphoserine phosphatase: TH3_00790.

[Reaction sequence 2 (genes listed for only part of it)]
(1) Glycine => L-Serine. 5,10-Methylenetetrahydrofolate + Glycine + H2O <=> Tetrahydrofolate + L-Serine (R00945, EC 2.1.2.1). Catalysed by glycine hydroxymethyltransferase: TH3_10020.
(2) L-Serine => Hydroxypyruvate. Reaction R00588. No gene is listed for this step.
(3) Hydroxypyruvate => D-Glycerate. Reaction R01388. No gene is listed for this step.
(4) D-Glycerate => 2-Phospho-D-glycerate. D-Glycerate + ATP <=> 2-Phospho-D-glycerate + ADP (R08572, EC 2.7.1.165). Catalysed by glycerate 2-kinase: TH3_06970.
(5) 2-Phospho-D-glycerate <=> Phosphoenolpyruvate. 2-Phospho-D-glycerate <=> Phosphoenolpyruvate + H2O (R00658, EC 4.2.1.11). Catalysed by enolase 1/2/3: TH3_10335.
(6) Phosphoenolpyruvate => Oxaloacetate. Reaction R00345. No gene is listed for this step.
(7) Oxaloacetate => (S)-Malate. (S)-Malate + NAD+ <=> Oxaloacetate + NADH + H+ (R00342, EC 1.1.1.37). Catalysed by malate dehydrogenase: TH3_01305.
(8) (S)-Malate => L-Malyl-CoA. Reaction R01256. No gene is listed for this step.
(9) L-Malyl-CoA => Glyoxylate. L-Malyl-CoA <=> Acetyl-CoA + Glyoxylate (R00473, EC 4.1.3.24). Catalysed by malyl-CoA/(S)-citramalyl-CoA lyase: TH3_02680.
(10) Glyoxylate => Glycine. Reaction R00588. No gene is listed for this step.

[Reaction sequence 3 (genes listed for only part of it)]
(1) D-Ribulose 5-phosphate + Formaldehyde => D-arabino-Hex-3-ulose 6-phosphate. Reaction R05338. No gene is listed for this step.
(2) D-arabino-Hex-3-ulose 6-phosphate => D-Fructose 6-phosphate. Reaction R05339. No gene is listed for this step.
(3) D-Fructose 6-phosphate => D-Fructose 1,6-bisphosphate. ATP + D-Fructose 6-phosphate <=> ADP + D-Fructose 1,6-bisphosphate (R00756, EC 2.7.1.11). Catalysed by ATP-dependent phosphofructokinase / diphosphate-dependent phosphofructokinase: TH3_14620.
(4) D-Fructose 1,6-bisphosphate <=> D-Glyceraldehyde 3-phosphate. D-Fructose 1,6-bisphosphate <=> Glycerone phosphate + D-Glyceraldehyde 3-phosphate (R01068, EC 4.1.2.13). Catalysed by fructose-bisphosphate aldolase, class II: TH3_09600.

[Further reactions]
* Acetate <=> Acetyl phosphate. ATP + Acetate <=> ADP + Acetyl phosphate (R00315, EC 2.7.2.1). Catalysed by acetate kinase: TH3_14375.
* Acetyl phosphate <=> Acetyl-CoA. Acetyl-CoA + Orthophosphate <=> CoA + Acetyl phosphate (R00230, EC 2.3.1.8). Catalysed by phosphate acetyltransferase: TH3_14385.
* Acetate <=> Acetyl-CoA. ATP + Acetate + CoA <=> AMP + Diphosphate + Acetyl-CoA (R00235, EC 6.2.1.1). Catalysed by acetyl-CoA synthetase: TH3_00255, TH3_18865.
* (2R)-3-Sulfolactate => 3-Sulfopyruvate. (2R)-3-Sulfolactate + NAD+ <=> 3-Sulfopyruvate + NADH + H+ (R07136, EC 1.1.1.37). Catalysed by malate dehydrogenase: TH3_01305.
* D-Fructose 1,6-bisphosphate => D-Fructose 6-phosphate. D-Fructose 1,6-bisphosphate + H2O <=> D-Fructose 6-phosphate + Orthophosphate (R00762, EC 3.1.3.11). Catalysed by fructose-1,6-bisphosphatase II / sedoheptulose-1,7-bisphosphatase: glpX (TH3_08045).
* L-Serine => 5,10-Methylenetetrahydromethanopterin. L-Serine + 5,6,7,8-Tetrahydromethanopterin <=> 5,10-Methylenetetrahydromethanopterin + Glycine + H2O (R09099, EC 2.1.2.1). Catalysed by glycine hydroxymethyltransferase: TH3_10020.
* 2-Phospho-D-glycerate <=> 3-Phospho-D-glycerate (R01518, EC 5.4.2.12). Catalysed by 2,3-bisphosphoglycerate-independent phosphoglycerate mutase: TH3_01835.
* Formate => CO2. Formate + NAD+ <=> H+ + CO2 + NADH (R00519, EC 1.17.1.9). Catalysed by formate dehydrogenase major subunit: TH3_13750; formate dehydrogenase iron-sulfur subunit: TH3_13755; formate dehydrogenase subunit delta: TH3_13745; formate dehydrogenase subunit gamma: TH3_13760.
* Formaldehyde => Formate. Formaldehyde + NAD+ + H2O <=> Formate + NADH + H+ (R00604, EC 1.2.1.46). Catalysed by glutathione-independent formaldehyde dehydrogenase: TH3_12995.
* S-(Hydroxymethyl)glutathione => S-Formylglutathione. S-(Hydroxymethyl)glutathione + NAD+ <=> S-Formylglutathione + NADH + H+ (R06983, EC 1.1.1.284). Catalysed by S-(hydroxymethyl)glutathione dehydrogenase / alcohol dehydrogenase: TH3_18205.
* S-Formylglutathione => Formate. S-Formylglutathione + H2O <=> Formate + Glutathione (R00527, EC 3.1.2.12). Catalysed by S-formylglutathione hydrolase: TH3_18210.

Name of this pathway: Methane metabolism - Thalassospira xiamenensis
KEGG pathway txi00680
Class: Metabolism > Energy metabolism

[Modules complete in this genome]
* Serine biosynthesis, glycerate-3P => serine (M00020)
